Organism: Trifolium pratense
Source: MapMan bin assignment (PLAZA 5.0)

Subunit alpha (1):
TPR.G26763

Subunit beta (2):
TPR.G12978, TPR.G6680

MapMan bin: RNA biosynthesis > RNA polymerase II-dependent transcription > transcription initiation > TFIIe basal transcription factor heterodimer
Identifier: 15.3.3.3
Parent bin: RNA biosynthesis > RNA polymerase II-dependent transcription > transcription initiation
Child terms with annotated genes: RNA biosynthesis > RNA polymerase II-dependent transcription > transcription initiation > TFIIe basal transcription factor heterodimer > subunit alpha (1); RNA biosynthesis > RNA polymerase II-dependent transcription > transcription initiation > TFIIe basal transcription factor heterodimer > subunit beta (2)
